Organism: Sediminibacillus albus. Proteins placed by automatic annotation (unreviewed entries).

Member: acyl phosphate:glycerol-3-phosphate acyltransferase (EC 2.3.1.275). Genes: plsY (SAMN05216243_0393, A0A1G8VVS2)
  an acyl phosphate + sn-glycerol 3-phosphate = a 1-acyl-sn-glycero-3-phosphate + phosphate [RHEA:34075]
Member: phosphate acyltransferase (EC 2.3.1.274). Genes: plsX (SAMN05216243_0551, A0A1G8W6E1)
  a fatty acyl-[ACP] + phosphate = an acyl phosphate + holo-[ACP] [RHEA:42292]

Pathway: phospholipid metabolism (lipid metabolism) in Sediminibacillus albus.
